Organism: Schrenkiella parvula
Source: MapMan bin assignment (PLAZA 5.0)

TRAPP-I complex (8):
Sp2g07630, Sp2g09550, Sp3g03820, Sp4g10480, Sp5g35300, Sp6g19710, Sp6g40170, SpUn0117_0020

MapMan bin: Vesicle trafficking > ER export trafficking > vesicle tethering
Identifier: 22.1.3
Parent bin: Vesicle trafficking > ER export trafficking
Child terms with annotated genes: Vesicle trafficking > ER export trafficking > vesicle tethering > TRAPP-I tethering complex (8)
